One subsystem of Psolitum (Penicillium-GEMs), a genome-scale metabolic model of Penicillium solitum: 6 reactions and 8 genes.
The model file names no subsystems; reactions are grouped by the subsystem or pathway that their identifiers have in BiGG, VMH, KEGG or MetaCyc, so a group may be only a fragment of its pathway.

1. no name ENZRXN-20153
   NAD+ + glycolate -> glyoxylate + H+ + NADH  (CCO-CYTOSOL)
   Genes: PENSP10T00000007307 or PENSP10T00000010252

2. no name ENZRXN-14044
   L-arabitol + NAD+ <-> NADH + L-xylulose + H+  (CCO-CYTOSOL)
   Genes: PENSP10T00000004208

3. no name ENZRXN-14100
   NADP+ + xylitol <-> L-xylulose + H+ + NADPH  (CCO-CYTOSOL)
   Genes: PENSP10T00000006729

4. no name ENZRXN-14051
   L-arabinonate -> 2-dehydro-3-deoxy-L-arabinonate + H2O  (CCO-CYTOSOL)
   Genes: PENSP10T00000005688 or PENSP10T00000010426

5. no name ENZRXN-18916
   NADP+ + D-xylopyranose <-> D-xylonolactone + H+ + NADPH  (CCO-CYTOSOL)
   Genes: PENSP10T00000006797

6. no name ENZRXN-18623
   H+ + D-xylopyranose + NADPH -> NADP+ + xylitol  (CCO-CYTOSOL)
   Genes: PENSP10T00000008530

Subsystem: superpathway of pentose and pentitol degradation